One subsystem of EMBL GEMs Halomonas utahensis P halo, a genome-scale metabolic model of Halomonas utahensis P halo: 14 reactions and 13 genes.
The model file names no subsystems; reactions are grouped by the subsystem or pathway that their identifiers have in BiGG, VMH, KEGG or MetaCyc, so a group may be only a fragment of its pathway.

reaction | equation | compartment | EC | gene rule | PMID
Homoserine O trans acetylase | Acetyl-CoA + L-Homoserine <=> Coenzyme A + O Acetyl L homoserine | cytosol | 2.3.1.31 | WP_077530254.1 and WP_077530255.1 | -
Metb1 | L-Cysteine + O Acetyl L homoserine => Acetate + L-Cystathionine + H+ | cytosol | 2.5.1.48 | - | -
Cystathionine b-lyase | L-Cystathionine + H2O => L-Homocysteine + Ammonium + Pyruvate | cytosol | 4.4.1.8 | - | -
Adenosylhomocysteinase | S-Adenosyl-L-homocysteine + H2O <=> Adenosine + L-Homocysteine | cytosol | 3.3.1.1 | WP_077530474.1 | -
Methionine synthase | 5-Methyltetrahydrofolate + L-Homocysteine => H+ + L-Methionine + 5,6,7,8-Tetrahydrofolate | cytosol | 2.1.1.13 | WP_077530083.1 or WP_077531301.1 | -
Methionine adenosyltransferase | ATP + H2O + L-Methionine => S-Adenosyl-L-methionine + Phosphate + Diphosphate | cytosol | 2.5.1.6 | WP_077530475.1 | -
Cytosine 5 methyltransferase | S-Adenosyl-L-methionine + Cytosine <=> S-Adenosyl-L-homocysteine + H+ + 5-Methylcytosine | cytosol | 2.1.1.37 | - | -
S-adenosylhomocysteine nucleosidase | S-Adenosyl-L-homocysteine + H2O => Adenine + S-Ribosyl-L-homocysteine | cytosol | 3.2.2.9 | WP_077528798.1 or WP_077531763.1 | -
Methionine g lyase | H2O + L-Methionine => 2-Oxobutanoate + Ammonium + Methanethiol | cytosol | 4.4.1.11 | WP_077531282.1 | -
Methionine oxidation (spontaneous) | Hydrogen peroxide + L-Methionine => H2O + L-Methionine Sulfoxide | cytosol | - | none (spontaneous) | -
L-methionine-S-oxide reductase | L-Methionine Sulfoxide + Reduced thioredoxin => H2O + L-Methionine + Oxidized thioredoxin | cytosol | 1.8.4.14 | WP_077531487.1 or (WP_077529441.1 and WP_077531579.1) or (WP_077530165.1 and WP_077531579.1) | -
Methionine oxidation 2 (spontaneous) | Hydrogen peroxide + L-Methionine => H2O + L-methionine-R-sulfoxide | cytosol | - | none (spontaneous) | -
L-methionine-R-sulfoxide reductase | L-methionine-R-sulfoxide + Reduced thioredoxin => H2O + L-Methionine + Oxidized thioredoxin | cytosol | 1.8.4.14 | WP_077531487.1 or (WP_077529441.1 and WP_077531487.1) or (WP_077530165.1 and WP_077531487.1) | -
METS | 5-Methyltetrahydrofolate + L-Homocysteine => L-Methionine + 5,6,7,8-Tetrahydrofolate | cytosol | 2.1.1.13 | WP_077530083.1 or WP_077531301.1 | -

Genes: WP_077530474.1, WP_077528798.1, WP_077531763.1, WP_077530254.1, WP_077530255.1, WP_077530475.1, WP_077531282.1, WP_077530083.1, WP_077531301.1, WP_077531487.1, WP_077529441.1, WP_077531579.1, WP_077530165.1

Subsystem: Methionine Metabolism